Organism: Pisum sativum
Source: MapMan bin assignment (PLAZA 5.0)

Genes assigned to this bin (1):
- Psat1g031400

MapMan bin: DNA damage response > nucleotide excision repair (NER) > multi-functional TFIIh complex > CAK kinase module > cyclin-dependent kinase subunit
Identifier: 14.6.3.1.3
Parent bin: DNA damage response > nucleotide excision repair (NER) > multi-functional TFIIh complex > CAK kinase module
